# Protein biosynthesis > mRNA quality control > Exon Junction complex (EJC) > peripheral components > component RNPS1

Organism: Coffea canephora
Source: MapMan bin assignment (PLAZA 5.0)

Genes assigned to this bin (1):
- Cc05_g16060

Identifier: 17.3.1.2.1
Parent bin: Protein biosynthesis > mRNA quality control > Exon Junction complex (EJC) > peripheral components
